# Other glycan degradation - Prunus avium (sweet cherry)
KEGG pathway pavi00511
Organism: Prunus avium (sweet cherry) (Eukaryotes > Plants > Eudicots > Rose family)
Genes are placed on KEGG's reference pathway by orthology. The organism may not use every step.
Class: Metabolism > Glycan biosynthesis and metabolism

Genes
  110765218: uncharacterized protein LOC110765218 isoform X1 [K01190; EC 3.2.1.23]
  BGAL17 (110759456): beta-galactosidase 17 [K12309; EC 3.2.1.23]
  HEXO1 (110756663): beta-hexosaminidase 1 [K12373; EC 3.2.1.52]
  110756681: beta-hexosaminidase 1-like [K12373; EC 3.2.1.52]
  HEXO2 (110760734): beta-hexosaminidase 2 [K12373; EC 3.2.1.52]
  110757052: probable alpha-mannosidase At5g13980 isoform X1 [K01191; EC 3.2.1.24]
  110757343: alpha-mannosidase At3g26720-like isoform X1 [K01191; EC 3.2.1.24]
  110758444: alpha-mannosidase [K01191; EC 3.2.1.24]
  110764349: probable alpha-mannosidase At5g13980 isoform X1 [K01191; EC 3.2.1.24]
  110764406: alpha-mannosidase At3g26720-like isoform X1 [K01191; EC 3.2.1.24]
  ENGASE85A (110761807): cytosolic endo-beta-N-acetylglucosaminidase 1 [K01227; EC 3.2.1.96]
  FUC1 (110755466): alpha-L-fucosidase 1 [K01206; EC 3.2.1.51]
  110767734: alpha-L-fucosidase 1-like [K01206; EC 3.2.1.51]
  FUC95A (110767975): alpha-L-fucosidase 2 [K15923; EC 3.2.1.51]
  110764705: probable isoaspartyl peptidase/L-asparaginase 3 isoform X1 [K01444; EC 3.5.1.26]
  110758954: non-lysosomal glucosylceramidase [K17108; EC 3.2.1.45]
  110765676: non-lysosomal glucosylceramidase [K17108; EC 3.2.1.45]
